Tetrahydrofolate interconversion in Vitreoscilla filiformis

Class: One-carbon metabolism. Proteins placed by automatic annotation (unreviewed entries).

Member: glycine hydroxymethyltransferase (EC 2.1.2.1). Genes: glyA (VITFI_CDS1692, A0A221KF65)
  (6R)-5,10-methylene-5,6,7,8-tetrahydrofolate + glycine + H2O = (6S)-5,6,7,8-tetrahydrofolate + L-serine [RHEA:15481]
Member: methylenetetrahydrofolate reductase (NADH) (EC 1.5.1.54); methylenetetrahydrofolate reductase [NAD(P)H] (EC 1.5.1.20). Genes: VITFI_CDS1346 (A0A221KDL3)
  (6S)-5-methyl-5,6,7,8-tetrahydrofolate + NAD(+) = (6R)-5,10-methylene-5,6,7,8-tetrahydrofolate + NADH + H(+) [RHEA:19821]
Member: methylenetetrahydrofolate dehydrogenase (NADP(+)) (EC 1.5.1.5); methenyltetrahydrofolate cyclohydrolase (EC 3.5.4.9). Genes: folD (VITFI_CDS2433, A0A221KGQ8)
  (6R)-5,10-methylene-5,6,7,8-tetrahydrofolate + NADP(+) = (6R)-5,10-methenyltetrahydrofolate + NADPH [RHEA:22812]
  (6R)-5,10-methenyltetrahydrofolate + H2O = (6R)-10-formyltetrahydrofolate + H(+) [RHEA:23700]
